L-histidine biosynthesis

Organism: Citrus sinensis
Source: SweetorangeCyc enzyme list, placed on PMN pathways by enzyme name (computationally predicted pathway/genome database)

Identifier: HISTSYN-PWY
Pathway class: L-histidine Biosynthesis
Linked pathways: 5-amino-1-(5-phospho-D-ribosyl)imidazole-4-carboxamide -> Inosine-5'-phosphate Biosynthesis; 5-phospho-α-D-ribose 1-diphosphate -> PRPP biosynthesis
Evidence in the reference record: experimental

Summary (from the reference record of this pathway):
The pathway in plants is essentially the same as that operating in microorganisms. However, there are a few noteworthy differences between the plant enzymes and the microbial enzymes: 1) the second and third steps are catalyzed by a single bifunctional enzyme in plants. 2) the fifth step, conversion of phosphoribulosylformimino-AICAR-phosphate (BBM III) to D-erythro-1-(imidazol-4-yl)-glycerol 3-phosphate (IGP) and 5-amino-1-(5-phospho-D-ribosyl)imidazole-4-carboxamide (AICAR), requires two catalytic functions, including the transfer of an amide from L-glutamine, and a cyclization reaction. In prokaryotes, these two catalytic activities are encoded by two genes whose proteins form a complex. In yeast and plants, this conversion is catalyzed by a bifunctional enzyme. 3) like the yeast enzyme but unlike the E. coli enzyme, the plant imidazoleglycerol-phosphate dehydratase is a monofunctional enzyme lacking the histidinol phosphatase activity. In all organisms operating the pathway, the enzyme catalyzing the first step is feedback-inhibited by L-histidine. In plants, the entire pathway is located inside the chloroplast. Plant histidine biosynthesis has been recently reviewed in [PMID 16547652]. The overall level of histidine present in Arabidopsis plants seems to be controlled by the activity of the first enzyme in the pathway because overexpression of either AT1G58080 or AT1G09795 increases the total free histidine content measured in the rosette leaves of Arabidopsis plants. Meanwhile, overexpression of seven downstream genes in the pathway fails to increase the histidine levels [PMID 19486323].

Steps:
1. ATP + 5-phospho-α-D-ribose 1-diphosphate <=> 1-(5-phospho-β-D-ribosyl)-ATP + diphosphate (EC 2.4.2.17; ATPPHOSPHORIBOSYLTRANS-RXN)
   enzyme: ATP phosphoribosyltransferase, encoded by ORANGE1.1G018854M.G
2. 1-(5-phospho-β-D-ribosyl)-ATP + H2O => 1-(5-phospho-β-D-ribosyl)-AMP + diphosphate + H+ (EC 3.6.1.31; HISTPRATPHYD-RXN)
   enzyme: phosphoribosyl-ATP pyrophosphatase, encoded by ORANGE1.1G023734M.G
3. 1-(5-phospho-β-D-ribosyl)-AMP + H2O => 1-(5-phospho-β-D-ribosyl)-5-[(5-phosphoribosylamino)methylideneamino]imidazole-4-carboxamide (EC 3.5.4.19; HISTCYCLOHYD-RXN)
   enzyme: phosphoribosyl-AMP cyclohydrolase, encoded by ORANGE1.1G023734M.G
4. 1-(5-phospho-β-D-ribosyl)-5-[(5-phosphoribosylamino)methylideneamino]imidazole-4-carboxamide => phosphoribulosylformimino-AICAR-phosphate (EC 5.3.1.16; PRIBFAICARPISOM-RXN)
   enzyme: 1-(5-phosphoribosyl)-5-[(5-phosphoribosylamino)methylideneamino]imidazole-4-carboxamide isomerase, encoded by ORANGE1.1G021156M.G
5. phosphoribulosylformimino-AICAR-phosphate + L-glutamine => H+ + L-glutamate + D-erythro-1-(imidazol-4-yl)-glycerol 3-phosphate + 5-amino-1-(5-phospho-D-ribosyl)imidazole-4-carboxamide (EC 4.3.2.10; GLUTAMIDOTRANS-RXN)
   enzyme: imidazole glycerol phosphate synthase, encoded by ORANGE1.1G045794M.G
6. D-erythro-1-(imidazol-4-yl)-glycerol 3-phosphate => 3-(imidazol-4-yl)-2-oxopropyl phosphate + H2O (EC 4.2.1.19; IMIDPHOSDEHYD-RXN)
   enzyme: imidazoleglycerol-phosphate dehydratase, encoded by ORANGE1.1G023756M.G
7. 3-(imidazol-4-yl)-2-oxopropyl phosphate + L-glutamate <=> L-histidinol phosphate + 2-oxoglutarate (EC 2.6.1.9; HISTAMINOTRANS-RXN)
   enzyme: histidinol-phosphate aminotransferase, encoded by ORANGE1.1G014492M.G
8. L-histidinol phosphate + H2O => histidinol + phosphate (EC 3.1.3.15; HISTIDPHOS-RXN; location: periplasm (sensu Gram-negative Bacteria), cytosol)
   enzyme: histidinol-phosphatase, encoded by ORANGE1.1G022121M.G
9. histidinol + NAD+ <=> H+ + histidinal + NADH (EC 1.1.1.23; HISTOLDEHYD-RXN)
   enzyme: histidinol dehydrogenase, encoded by ORANGE1.1G046320M.G, ORANGE1.1G011411M.G
10. histidinal + NAD+ + H2O => 2 H+ + L-histidine + NADH (EC 1.1.1.23; HISTALDEHYD-RXN)
   enzyme: histidinal dehydrogenase, encoded by ORANGE1.1G046320M.G, ORANGE1.1G011411M.G

Genes (9): ORANGE1.1G018854M.G, ORANGE1.1G023734M.G, ORANGE1.1G021156M.G, ORANGE1.1G045794M.G, ORANGE1.1G023756M.G, ORANGE1.1G014492M.G, ORANGE1.1G022121M.G, ORANGE1.1G046320M.G, ORANGE1.1G011411M.G
